Pathway: Galactose metabolism - Haloplanus rubicundus CBA1112
KEGG pathway haq00052
Organism: Haloplanus rubicundus CBA1112 (Prokaryotes > Archaea > Methanobacteriota > Haloplanus)
Projected from a reference pathway through KEGG orthologs, so not all of it need apply to this organism.
Class: Metabolism > Carbohydrate metabolism

## Reactions
UDP-alpha-D-galactose <=> UDP-glucose. UDP-glucose <=> UDP-alpha-D-galactose (R00291, EC 5.1.3.2). Catalysed by UDP-glucose 4-epimerase: DU484_08310, DU484_08790, DU484_13545.
D-Galactonate => 2-Dehydro-3-deoxy-D-galactonate. D-Galactonate <=> 2-Dehydro-3-deoxy-D-galactonate + H2O (R03033, EC 4.2.1.140). Catalysed by gluconate/galactonate dehydratase: DU484_13730.
alpha-D-Glucose <=> alpha-D-Glucose 6-phosphate. ATP + alpha-D-Glucose <=> ADP + alpha-D-Glucose 6-phosphate (R01786, EC 2.7.1.2). Catalysed by glucokinase: DU484_18055.
D-Glucose 1-phosphate <=> alpha-D-Glucose 6-phosphate (R00959, EC 5.4.2.2). Catalysed by phosphomannomutase / phosphoglucomutase: glmM (DU484_01975).

## Other genes on the map
DU484_00960: sugar kinase [K28886; EC 2.7.1.178, 2.7.1.58]
